Target: Rab11fip1
Organism: Mus musculus (translated from human by orthology)
Identifier: E9Q8L9

Regulation collected from pathway and interaction resources:
1. Mark2 activates Rab11fip1 [PhosphoSite, SIGNOR; PMID 28396819]
2. Ar (Androgen receptor) regulates transcription of Rab11fip1 [HTRIdb; PMID 20610535]
3. Foxp3 (Forkhead box protein P3) regulates transcription of Rab11fip1 [HTRIdb; PMID 20554955]
4. Phosphorylation at Ser236 by Mark2 [PhosphoSite, SIGNOR; PMID 28396819]
5. Binding partners, no direction known: Rab11a [HINT, HPRD, IntAct, Lit-BM-17, SPIKE, Wang; PMID 11495908, 11786538, 15181150, 17353931, 26496610, 33961781, 35271311, 17145710]; Rab11b [HINT, Lit-BM-17, Wang; PMID 11495908, 33961781, 35271311, 26186194]; Rab14 [HINT, Lit-BM-17; PMID 19702578, 26032412]; Rab4a [HPRD, Lit-BM-17; PMID 11786538]